A KEGG organism pathway
Organism: Rhizobium indigoferae (Prokaryotes > Bacteria > Alphaproteobacteria > Rhizobium)
Projected from a reference pathway through KEGG orthologs, so not all of it need apply to this organism.
Only part of this genome's gene assignments is listed here.

Reactions:
* Cephalosporin C => Deacetylcephalosporin C. Cephalosporin C + H2O <=> Deacetylcephalosporin C + Acetate (R03062, EC 3.1.1.41). Catalysed by cephalosporin-C deacetylase: U5G49_002440.
* Penicillin => Penicilloic acid. Penicillin + H2O <=> Penicilloic acid (R06363, EC 3.5.2.6). Catalysed by beta-lactamase class A: bla (U5G49_000995), U5G49_004914.

The pathway described above: Penicillin and cephalosporin biosynthesis - Rhizobium indigoferae
KEGG pathway rif00311
Class: Metabolism > Biosynthesis of other secondary metabolites
